Protein modification > targeting peptide maturation > endomembrane system > SPC endoplasmic signal peptidase complex > catalytic component SEC11
Capsicum annuum, MapMan bin assignment (PLAZA 5.0)

Identifier: 18.11.1.1.1
Parent bin: Protein modification > targeting peptide maturation > endomembrane system > SPC endoplasmic signal peptidase complex

Genes assigned to this bin (1):
- CAN.G594.19
